A KEGG organism pathway
Organism: Janibacter limosus (Prokaryotes > Bacteria > Actinomycetota > Janibacter)
The steps and any description are KEGG's general ones. This genome's genes are matched to them by orthology.
Only part of this genome's gene assignments is listed here.

Genes:
  EXU32_02695: NADP-dependent isocitrate dehydrogenase [K00031; EC 1.1.1.42]
  EXU32_07415: acyl-CoA oxidase [K00232; EC 1.3.3.6]
  EXU32_13435: hydroxymethylglutaryl-CoA lyase [K01640; EC 4.1.3.4]
  EXU32_15110: CoA transferase [K01796; EC 5.1.99.4]
  EXU32_03390: o-succinylbenzoate--CoA ligase [K01897; EC 6.2.1.3]
  EXU32_04300: long-chain fatty acid--CoA ligase [K01897; EC 6.2.1.3]
  EXU32_07400: long-chain fatty acid--CoA ligase [K01897; EC 6.2.1.3]
  EXU32_07920: long-chain fatty acid--CoA ligase [K01897; EC 6.2.1.3]
  EXU32_09280: long-chain fatty acid--CoA ligase [K01897; EC 6.2.1.3]
  EXU32_10230: long-chain fatty acid--CoA ligase [K01897; EC 6.2.1.3]
  EXU32_12300: long-chain fatty acid--CoA ligase [K01897; EC 6.2.1.3]
  EXU32_12310: acyl-CoA synthetase [K01897; EC 6.2.1.3]
  EXU32_12340: AMP-dependent synthetase [K01897; EC 6.2.1.3]
  EXU32_15850: long-chain fatty acid--CoA ligase [K01897; EC 6.2.1.3]
  EXU32_11165: NAD(+) diphosphatase [K03426; EC 3.6.1.22]
  EXU32_05310: catalase [K03781; EC 1.11.1.6]
  EXU32_01040: superoxide dismutase [K04564; EC 1.15.1.1]

The pathway described above: Peroxisome - Janibacter limosus
KEGG pathway jli04146
Class: Cellular Processes > Transport and catabolism

Peroxisomes are essential organelles that play a key role in redox signalling and lipid homeostasis. They contribute to many crucial metabolic processes such as fatty acid oxidation, biosynthesis of ether lipids and free radical detoxification. The biogenesis of peroxisomes starts with the early peroxins PEX3, PEX16 and PEX19 and proceeds via several steps. The import of membrane proteins into peroxisomes needs PEX19 for recognition, targeting and insertion via docking at PEX3. Matrix proteins in the cytosol are recognized by peroxisomal targeting signals (PTS) and transported to the docking complex at the peroxisomal membrane. Peroxisomes' deficiencies lead to severe and often fatal inherited peroxisomal disorders (PD). PDs are usually classified in two groups. The first group is disorders of peroxisome biogenesis which include Zellweger syndrome, and the second group is single peroxisomal enzyme deficiencies.
